# miR-329-3p/362-3p (seed ACACACC)

Organism: Rattus norvegicus
Source: TargetScanHuman 8.0
Method: default predictions from seed matches in 3' UTRs; a lower score predicts stronger repression; sites lie in this species' sequence aligned to the human 3' UTR, and genes are matched by the human symbol

Members: rno-miR-329-3p AACACACCCAGCUAACCUUUUU; rno-miR-362-3p AACACACCUGUUCAAGGAUUCA

Cumulative weighted context++ score -0.4 or lower (18):
- Adad1 (adenosine deaminase domain containing 1)
- Ccer1 (coiled-coil glutamate-rich protein 1)
- Drc5 (dynein regulatory complex subunit 5)
- Dusp22 (dual specificity phosphatase 22)
- Fxr2 (FMR1 autosomal homolog 2)
- Hp (haptoglobin)
- HPR
- Kctd11 (potassium channel tetramerization domain containing 11)
- Krit1 (KRIT1, ankyrin repeat containing)
- Mafg (MAF bZIP transcription factor G)
- Pak4 (p21 (RAC1) activated kinase 4)
- Pcdhb17 (protocadherin beta 17)
- Rtl5 (retrotransposon Gag like 5)
- Slc35a1 (solute carrier family 35 member A1)
- Slc6a6 (solute carrier family 6 member 6)
- Sytl4 (synaptotagmin-like 4)
- Usf2 (upstream transcription factor 2, c-fos interacting)
- Vamp2 (vesicle-associated membrane protein 2)

Score from -0.4 to -0.2 (37):
AC007375.1, Arhgap21, Asxl3, Crmp1, Dcx, Dlgap4, Egflam, Fam53c, G3bp1, Grid2, H3f3b, Hacd2, Hoxa7, Igdcc3, Kdm5c, Krt85, Lbh, Nrf1, Phf21a, Ppfia4, Prkacb, Prr7, Ptpn9, Ptprj, Rbpms,
RP11-1055B8.7, Slc23a2, Srsf4, Ssh1, Tardbp, Tent4b, Ube2e3, Wapl, Zbtb18, Zc3h7b, Zdhhc18, Znrf3

Score weaker than -0.2, or not scored (200):
Rpl15, Brd4, Dda1, Sack1f, Larp4b, Prpf4b, Bmpr2, Cpeb4, Pabpn1, Mbd5, Uqcc1, Pcdha2, NDUFC2-KCTD14, Hipk3, Prr12, Bcorl1, Rgmb, Akap1, Adra2b, Actr1a, Tpcn1, Eif2b2, Plekha3, Pcdhac1, Pcdha7,
Pcdhac2, Gabrb2, Pdhb, Dpysl2, Unk, Fosl2, Plxnc1, Pcsk2, Sv2a, Nxf1, Hspa13, Csnk2a1, Sox4, Adcy9, Map2k6, Wipf2, Smad2, Ccdc71l, Sel1l3, Hmgb1, Thrb, Tnrc6b, Smad6, Bambi, Tal1,
Celf6, Dok6, ZNF281, Pde4d, Pea15, Matr3, Pax2, Zfhx4, Prelp, Kpna4, Sik2, Yars2, Zcchc24, Timm10, Gga1, Csnk1g3, Msl1, Pcdha13, Pcdha1, Gab2, Nlgn2, Nnmt, Klf12, Dpysl3, Dennd5b,
Rnf157, Esrrg, Cdc73, Pappa, Bnc2, Fbn1, Tob2, Dusp10, Akap8, Zbtb14, Fzd5, Pcdha10, Alkbh5, Pcdha5, Phb1, Sv2c, Pde10a, Rnf19b, N4bp3, Cltc, Rab6b, Pcdha4, Eri3, Srgap3, Btbd3,
Atxn1, Ergic1, Dpysl5, Mettl9, Taf13, Retreg3, Bmp2, Wnt1, Fam204a, Naa15, Ptbp2, Spata2, Pik3c2b, Slc8a1, Zer1, Pcdha11, Map1a, Cacna2d2, Pcdha8, Bcl7a, Hipk1, Chd5, Dcun1d3, Vapa, Smarcad1,
Nlk, Pcdha12, Med14, C16orf70, RP11-422N16.3, Eif4g1, Phb2, Elmo1, Gigyf1, Dnajc5, Mgat3, Glra3, Mfsd2a, Cnot6l, Pcdha3, Csrnp3, Rnf214, Dapk1, Ahnak, Rbm33, Setd1b, Wnt3, Ikzf3, Capzb, Ark2c,
Kcmf1, Nckap1, Slf2, Pde3a, Fat3, Pam, Mrrf, Zfx, RP11-766F14.2, Faxc, Sbf1, Pmepa1, Kmt2d, Pcgf3, Mtss2, PMF1-BGLAP, Unc5b, Blcap, Tada2a, Adam17, Ensa, Ipo5, Il6st, Casz1, Pde5a,
Ankrd17, Serbp1, Rnf217, Arl8a, Ntpcr, Slc44a1, Ppm1d, Shb, Dgkh, Pds5a, Tp53inp2, Socs7, Zdhhc5, Ago3, Abca12, Pcdhb16, Rgp1, Ccnt1, Pcdha9, Flnb, Pcdha6, Btn3a2, Brwd3, Ola1, Kif5a
